# Non-homologous end-joining - Sphingobium sp. TKS
KEGG pathway spht03450
Organism: Sphingobium sp. TKS (Prokaryotes > Bacteria > Alphaproteobacteria > Sphingobium)
Projected from a reference pathway through KEGG orthologs, so not all of it need apply to this organism.
Class: Genetic Information Processing > Replication and repair

Nonhomologous end joining (NHEJ) eliminates DNA double-strand breaks (DSBs) by direct ligation. NHEJ involves binding of the KU heterodimer to double-stranded DNA ends, recruitment of DNA-PKcs (MRX complex in yeast), processing of ends, and recruitment of the DNA ligase IV (LIG4)-XRCC4 complex, which brings about ligation. A recent study shows that bacteria accomplish NHEJ using just two proteins (Ku and DNA ligase), whereas eukaryotes require many factors. NHEJ repairs DSBs at all stages of the cell cycle, bringing about the ligation of two DNA DSBs without the need for sequence homology, and so is error-prone.

Genes
* K426_07780: Ku protein [K10979]
* K426_07785: DNA ligase D [K01971; EC 6.5.1.1]
* K426_10925: DNA ligase D [K01971; EC 6.5.1.1]
* K426_10940: DNA ligase D [K01971; EC 6.5.1.1]
